Pathway: Alanine, aspartate and glutamate metabolism - Candidatus Promineifilum breve
KEGG pathway pbf00250
Organism: Candidatus Promineifilum breve (Prokaryotes > Bacteria > Chloroflexota > Promineifilum)
Derived from the reference map by orthology, which does not show that the pathway is active here.
Class: Metabolism > Amino acid metabolism

## Reactions
  4-Aminobutanoate <=> Succinate semialdehyde. 4-Aminobutanoate + 2-Oxoglutarate <=> Succinate semialdehyde + L-Glutamate (R01648, EC 2.6.1.19). Catalysed by 4-aminobutyrate aminotransferase: gabT (CFX0092_A3196).
  L-Glutamate <=> Ammonia + 2-Oxoglutarate. L-Glutamate + NAD+ + H2O <=> 2-Oxoglutarate + Ammonia + NADH + H+ (R00243, EC 1.4.1.3). Catalysed by glutamate dehydrogenase (NAD(P)+): gdhA (CFX0092_A1674).
  L-Glutamate <=> Ammonia + 2-Oxoglutarate. L-Glutamate + NADP+ + H2O <=> 2-Oxoglutarate + Ammonia + NADPH + H+ (R00248, EC 1.4.1.13, 1.4.1.3). Catalysed by glutamate dehydrogenase (NAD(P)+): gdhA; glutamate synthase (NADPH) small chain: gltB (CFX0092_A1034).
  L-Glutamine + 2-Oxoglutarate => L-Glutamate. 2 L-Glutamate + NADP+ <=> L-Glutamine + 2-Oxoglutarate + NADPH + H+ (R00114, EC 1.4.1.13). Catalysed by glutamate synthase (NADPH) small chain: gltB.
  L-Glutamate => L-Glutamine. ATP + L-Glutamate + Ammonia <=> ADP + Orthophosphate + L-Glutamine (R00253, EC 6.3.1.2). Catalysed by glutamine synthetase: glnA (CFX0092_A1037).
  L-Glutamine => Ammonia + L-Glutamate. L-Glutamine + H2O <=> L-Glutamate + Ammonia (R00256, EC 3.5.1.2). Catalysed by glutaminase: glsA (CFX0092_A3250).
  L-Glutamine => D-Glucosamine 6-phosphate. L-Glutamine + D-Fructose 6-phosphate <=> L-Glutamate + D-Glucosamine 6-phosphate (R00768, EC 2.6.1.16). Catalysed by glutamine---fructose-6-phosphate transaminase (isomerizing): glmS (CFX0092_A0573), CFX0092_A2981.
  (S)-1-Pyrroline-5-carboxylate <=> L-Glutamate. (S)-1-Pyrroline-5-carboxylate + NAD+ + 2 H2O <=> L-Glutamate + NADH + H+ (R00707, EC 1.2.1.88). Catalysed by 1-pyrroline-5-carboxylate dehydrogenase: rocA (CFX0092_A0613).
  (S)-1-Pyrroline-5-carboxylate <=> L-Glutamate. (S)-1-Pyrroline-5-carboxylate + NADP+ + 2 H2O <=> L-Glutamate + NADPH + H+ (R00708, EC 1.2.1.88). Catalysed by 1-pyrroline-5-carboxylate dehydrogenase: rocA.
  Pyruvate => L-Alanine. L-Alanine + NAD+ + H2O <=> Pyruvate + Ammonia + NADH + H+ (R00396, EC 1.4.1.1). Catalysed by alanine dehydrogenase: ald (CFX0092_A0461), ald (CFX0092_A3591).
  L-Alanine => Pyruvate. L-Alanine + Glyoxylate <=> Pyruvate + Glycine (R00369, EC 2.6.1.44). Catalysed by alanine-glyoxylate transaminase / serine-glyoxylate transaminase / serine-pyruvate transaminase: pucG (CFX0092_A2936).
  L-Aspartate <=> Oxaloacetate. L-Aspartate + 2-Oxoglutarate <=> Oxaloacetate + L-Glutamate (R00355, EC 2.6.1.1). Catalysed by aspartate aminotransferase: aspC (CFX0092_A2525), CFX0092_B0617.
  L-Asparagine => L-Aspartate. L-Asparagine + H2O <=> L-Aspartate + Ammonia (R00485, EC 3.5.1.1). Catalysed by L-asparaginase / beta-aspartyl-peptidase: CFX0092_A0391.
  L-Aspartate <=> D-Aspartate (R00491, EC 5.1.1.13). Catalysed by aspartate racemase: CFX0092_A2183.
  L-Aspartate <=> L-Asparagine. ATP + L-Aspartate + L-Glutamine + H2O <=> AMP + Diphosphate + L-Asparagine + L-Glutamate (R00578, EC 6.3.5.4). Catalysed by asparagine synthase (glutamine-hydrolysing): CFX0092_B0253, CFX0092_A2295, CFX0092_A2298.
  L-Aspartate => N6-(1,2-Dicarboxyethyl)-AMP. GTP + IMP + L-Aspartate <=> GDP + Orthophosphate + N6-(1,2-Dicarboxyethyl)-AMP (R01135, EC 6.3.4.4). Catalysed by adenylosuccinate synthase: purA (CFX0092_A2755).
  N6-(1,2-Dicarboxyethyl)-AMP => Fumarate. N6-(1,2-Dicarboxyethyl)-AMP <=> Fumarate + AMP (R01083, EC 4.3.2.2). Catalysed by adenylosuccinate lyase: purB (CFX0092_A0778).
  L-Aspartate => N-Carbamoyl-L-aspartate. Carbamoyl phosphate + L-Aspartate <=> Orthophosphate + N-Carbamoyl-L-aspartate (R01397, EC 2.1.3.2). Catalysed by aspartate carbamoyltransferase catalytic subunit: pyrB (CFX0092_B0179), pyrB (CFX0092_A1361).
  L-Aspartate => N-(L-Arginino)succinate. ATP + L-Citrulline + L-Aspartate <=> AMP + Diphosphate + N-(L-Arginino)succinate (R01954, EC 6.3.4.5). Catalysed by argininosuccinate synthase: CFX0092_A3298.
  N-(L-Arginino)succinate => Fumarate. N-(L-Arginino)succinate <=> Fumarate + L-Arginine (R01086, EC 4.3.2.1). Catalysed by argininosuccinate lyase: argH (CFX0092_A3296).

## Compounds on the reference map, across all species
Ammonia; Pyruvate; L-Glutamate; 2-Oxoglutarate; Oxaloacetate; L-Alanine; Succinate; L-Aspartate; L-Glutamine; Fumarate; L-Asparagine; Citrate; Carbamoyl phosphate; Succinate semialdehyde; 4-Aminobutanoate; D-Glucosamine 6-phosphate; D-Aspartate; N-Carbamoyl-L-aspartate; 2-Oxoglutaramate; N-Acetyl-L-aspartate; 2-Oxosuccinamate; 5-Phosphoribosylamine; N-(L-Arginino)succinate; N6-(1,2-Dicarboxyethyl)-AMP; (S)-1-Pyrroline-5-carboxylate; N-Acetylaspartylglutamate; beta-Citryl-L-glutamate; N-Acetylaspartylglutamylglutamate

## Related pathways
  Glycolysis / Gluconeogenesis; Citrate cycle (TCA cycle); Arginine biosynthesis; Purine metabolism; Pyrimidine metabolism; Glycine, serine and threonine metabolism; Monobactam biosynthesis; Lysine biosynthesis; Arginine and proline metabolism; Histidine metabolism; beta-Alanine metabolism; Cyanoamino acid metabolism; D-Amino acid metabolism; Glutathione metabolism; Amino sugar and nucleotide sugar metabolism; Pyruvate metabolism; Glyoxylate and dicarboxylate metabolism; Butanoate metabolism; C5-Branched dibasic acid metabolism; Nicotinate and nicotinamide metabolism; Pantothenate and CoA biosynthesis; Porphyrin metabolism; Nitrogen metabolism
